One subsystem of Path2Models BMID000000142380, a genome-scale metabolic model of uncultured Sulfuricurvum sp. RIFRC-1: 14 reactions and 14 genes.
The model assigns no subsystems; reactions are grouped by the KEGG pathway of their KEGG reaction, so a group may be only a fragment of its pathway. Arrows are two-way because the pipeline did not curate directions.

1. CDP-diacylglycerol:L-serine 3-phosphatidyltransferase, EC 2.7.8.8
   H(+) + CMP + 3-sn-phosphatidyl-L-serine <=> a CDP-diacylglycerol + L-serine  (intracellular)
   Genes: B649_02740 or B649_09055

2. CTP:phosphatidate cytidyltransferase, EC 2.7.7.41
   H(+) + diphosphate(3-) + a CDP-diacylglycerol <=> H(+) + a 1,2-diacylglycerol-3-phosphate + CTP(3-)  (intracellular)
   Genes: B649_00350

3. acyl-CoA:1-acyl-sn-glycerol-3-phosphate 2-O-acyltransferase, EC 2.3.1.51
   a 1,2-diacylglycerol-3-phosphate + CoA <=> 1-acyl-sn-glycerol 3-phosphate + acyl-CoA  (intracellular)
   Genes: B649_01780

4. acyl-CoA:sn-glycerol-3-phosphate 1-O-acyltransferase, EC 2.3.1.15
   CoA + 1-acyl-sn-glycerol 3-phosphate <=> acyl-CoA + sn-glycerol 3-phosphate(2-)  (intracellular)
   Genes: B649_02155 or B649_10205

5. sn-Glycerol-3-phosphate:NAD+ 2-oxidoreductase, EC 1.1.1.261, 1.1.1.8, 1.1.1.94
   H(+) + NADH(2-) + glycerone phosphate <=> sn-glycerol 3-phosphate(2-) + NAD(+)  (intracellular)
   Genes: B649_07975

6. sn-Glycerol-3-phosphate:NADP+ 2-oxidoreductase, EC 1.1.1.261, 1.1.1.94
   H(+) + NADPH + glycerone phosphate <=> NADP(+) + sn-glycerol 3-phosphate(2-)  (intracellular)
   Genes: B649_07975

7. Phosphatidylglycerophosphate phosphohydrolase, EC 3.1.3.27
   H2O + 3-(3-sn-phosphatidyl)-sn-glycerol 1-phosphate <=> sn-glycerol 3-phosphate(2-) + phosphate  (intracellular)
   Genes: B649_03235

8. CDP-diacylglycerol:sn-glycerol-3-phosphate 3-phosphatidyltransferase, EC 2.7.8.5
   H(+) + CMP + 3-(3-sn-phosphatidyl)-sn-glycerol 1-phosphate <=> a CDP-diacylglycerol + sn-glycerol 3-phosphate(2-)  (intracellular)
   Genes: B649_07495

9. ATP:1,2-diacylglycerol 3-phosphotransferase, EC 2.7.1.107
   H(+) + a 1,2-diacylglycerol-3-phosphate + ADP <=> ATP + 1,2-diacyl-sn-glycerol  (intracellular)
   Genes: B649_01910 or B649_05740

10. 1,2-diacyl-sn-glycerol 3-phosphate phosphohydrolase, EC 3.1.3.4, 3.1.3.81
   1,2-diacyl-sn-glycerol + phosphate <=> a 1,2-diacylglycerol-3-phosphate + H2O  (intracellular)
   Genes: B649_01910 or B649_05740

11. CTP:1,2-diacyl-sn-glycerol 3-phosphotransferase, EC 2.7.1.174
   H(+) + a 1,2-diacylglycerol-3-phosphate + CDP <=> 1,2-diacyl-sn-glycerol + CTP(3-)  (intracellular)
   Genes: B649_01910 or B649_05740

12. L-1-phosphatidylethanolamine:L-serine phosphatidyltransferase, EC 2.7.8.29
   ethanolamine + 3-sn-phosphatidyl-L-serine <=> sn-glycero-3-phosphoethanolamine zwitterion + L-serine  (intracellular)
   Genes: B649_07265 or B649_09060

13. Phsophatidyl-L-serine carboxy-lyase, EC 4.1.1.65
   H(+) + 3-sn-phosphatidyl-L-serine <=> CO(2) + sn-glycero-3-phosphoethanolamine zwitterion  (intracellular)
   Genes: B649_07265 or B649_09060

14. 2-Acyl-sn-glycero-3-phosphoethanolamine O-acyltransferase, EC 2.3.1.40
   2-acyl-sn-glycero-3-phosphoethanolamine + acyl-[acyl-carrier protein] <=> sn-glycero-3-phosphoethanolamine zwitterion + holo-[acyl-carrier protein]  (intracellular)
   Genes: B649_11460

Genes: B649_02740, B649_09055, B649_01780, B649_02155, B649_10205, B649_01910, B649_05740, B649_07975, B649_03235, B649_00350, B649_07265, B649_09060, B649_11460, B649_07495

Subsystem: Glycerophospholipid metabolism